Target: GAS2L3
Organism: Homo sapiens
Evidence: text mining, prediction, high-throughput screens or automatic expansion of pathway diagrams; not curated as such by hand
Identifier: Q86XJ1
Protein name: GAS2-like protein 3

Text-mined or predicted regulation:
Transcription factors without a cited paper, each regulates transcription of GAS2L3: CTCF, E2F1, FOS, GATA3, MITF, TFAP2C [PAZAR, DoRothEA confidence D]; HNF4A [HOCOMOCO, PAZAR, DoRothEA confidence C]; JUN [ENCODE-proximal]; SOX10 [ReMap, DoRothEA confidence D]